Glycolysis / Gluconeogenesis in Methylovulum miyakonense HT12
Subsystem of EMBL GEMs Methylovulum miyakonense HT12, a genome-scale metabolic model of Methylovulum miyakonense HT12. It holds 22 reactions and 30 genes.
The model file names no subsystems; reactions are grouped by the subsystem or pathway that their identifiers have in BiGG, VMH, KEGG or MetaCyc, so a group may be only a fragment of its pathway.

reaction | equation | compartment | EC | gene rule | PMID
ALCD2y: Alcohol dehydrogenase (ethanol, NADP) | Ethanol + NADP+ ⇌ Acetaldehyde + H+ + NADPH | cytosol | 1.1.1.1, 1.1.1.184, 1.1.1.2 | WP_019866309.1 | -
ENO: Enolase | D-Glycerate 2-phosphate ⇌ H2O + Phosphoenolpyruvate | cytosol | 4.2.1.11 | WP_019868542.1 | -
PYK: Pyruvate kinase | ADP + H+ + Phosphoenolpyruvate → ATP + Pyruvate | cytosol | 2.7.1.40 | WP_019866964.1 or WP_029151443.1 or WP_029151699.1 | -
LDH_L: L-lactate dehydrogenase | L-Lactate + NAD+ ⇌ H+ + NADH + Pyruvate | cytosol | 1.1.1.27 | - | -
PDH: Pyruvate dehydrogenase | CoA + NAD+ + Pyruvate → Acetyl-CoA + CO2 + NADH | cytosol | 2.3.1.12 | (WP_019868326.1 and WP_019868479.1 and WP_019868480.1) or (WP_019868478.1 and WP_019868479.1 and WP_019868480.1) | -
POR_syn: Pyruvate-ferredoxin oxidoreductase | CoA + Pyruvate + 2 Oxidized ferredoxin → Acetyl-CoA + CO2 + H+ + 2 Reduced ferredoxin | cytosol | 1.2.7.1, 1.2.7.11 | WP_019865772.1 | -
PPS: Phosphoenolpyruvate synthase | ATP + H2O + Pyruvate → AMP + 2 H+ + Phosphoenolpyruvate + Phosphate | cytosol | 2.7.9.2 | WP_019865768.1 | -
HEX1: Hexokinase (D-glucose:ATP) | ATP + D-Glucose → ADP + D-Glucose 6-phosphate + H+ | cytosol | 2.7.1.2 | WP_019866586.1 | -
PGI: Glucose-6-phosphate isomerase | D-Glucose 6-phosphate ⇌ D-Fructose 6-phosphate | cytosol | 5.3.1.9 | WP_019864309.1 or WP_019865559.1 | -
F6PA: Fructose 6-phosphate aldolase | D-Fructose 6-phosphate ⇌ Dihydroxyacetone + Glyceraldehyde 3-phosphate | cytosol | 4.1.2 | - | -
FBA: Fructose-bisphosphate aldolase | D-Fructose 1,6-bisphosphate ⇌ Dihydroxyacetone phosphate + Glyceraldehyde 3-phosphate | cytosol | 4.1.2.13 | WP_019866367.1 or WP_083930170.1 | -
TPI: Triose-phosphate isomerase | Dihydroxyacetone phosphate ⇌ Glyceraldehyde 3-phosphate | cytosol | 5.3.1.1 | WP_019864233.1 | -
GAPD: Glyceraldehyde-3-phosphate dehydrogenase | Glyceraldehyde 3-phosphate + NAD+ + Phosphate ⇌ 3-Phospho-D-glyceroyl phosphate + H+ + NADH | cytosol | 1.2.1.59 | WP_019866879.1 | -
PGK: Phosphoglycerate kinase | 3-Phospho-D-glycerate + ATP ⇌ 3-Phospho-D-glyceroyl phosphate + ADP | cytosol | 2.7.2.3 | WP_029151801.1 | -
PFK: Phosphofructokinase | ATP + D-Fructose 6-phosphate → ADP + D-Fructose 1,6-bisphosphate + H+ | cytosol | 2.7.1.11 | WP_019866931.1 or WP_040572823.1 | -
FBP: Fructose-bisphosphatase | D-Fructose 1,6-bisphosphate + H2O → D-Fructose 6-phosphate + Phosphate | cytosol | 3.1.3.11 | WP_019868142.1 | -
PGM: Phosphoglycerate mutase | D-Glycerate 2-phosphate ⇌ 3-Phospho-D-glycerate | cytosol | 5.4.2.12 | WP_019866314.1 or WP_019867480.1 | -
GLBRAN2: 1,4-alpha-glucan branching enzyme (glycogen -> bglycogen) | Glycogen → Branching glycogen | cytosol | 2.4.1.18 | WP_019867611.1 | -
GLDBRAN2: Glycogen debranching enzyme (bglycogen -> glycogen) | Branching glycogen → Glycogen | cytosol | 2.4.1.18 | - | -
GLCP: Glycogen phosphorylase | Glycogen + Phosphate → D-Glucose 1-phosphate | cytosol | - | WP_019867242.1 or WP_019867611.1 | -
GLGC: Glucose-1-phosphate adenylyltransferase | ATP + D-Glucose 1-phosphate + H+ → ADPglucose + Diphosphate | cytosol | 2.7.7.27 | WP_019865535.1 or WP_029151773.1 | -
GLCS1: Glycogen synthase (ADPGlc) | ADPglucose → ADP + Glycogen + H+ | cytosol | 2.4.1.21 | WP_019864963.1 or WP_019867612.1 | -